A KEGG organism pathway
Organism: Stenotrophomonas sp. KCTC 12332 (Prokaryotes > Bacteria > other Gammaproteobacteria > Stenotrophomonas)
Genes are placed on KEGG's reference pathway by orthology. The organism may not use every step.

Reactions:
  L-Aspartate => 4-Phospho-L-aspartate. ATP + L-Aspartate <=> ADP + 4-Phospho-L-aspartate (R00480, EC 2.7.2.4). Catalysed by bifunctional aspartokinase / homoserine dehydrogenase 1: AXG53_09550; bifunctional diaminopimelate decarboxylase / aspartate kinase: AXG53_12025.
  Sulfate => Adenylyl sulfate. ATP + Sulfate <=> Diphosphate + Adenylyl sulfate (R00529, EC 2.7.7.4). Catalysed by bifunctional enzyme CysN/CysC: AXG53_05000; sulfate adenylyltransferase subunit 2: AXG53_05005.
  Pyruvate + L-Aspartate 4-semialdehyde => (2S,4S)-4-Hydroxy-2,3,4,5-tetrahydrodipicolinate. L-Aspartate 4-semialdehyde + Pyruvate <=> (2S,4S)-4-Hydroxy-2,3,4,5-tetrahydrodipicolinate + H2O (R10147, EC 4.3.3.7). Catalysed by 4-hydroxy-tetrahydrodipicolinate synthase: AXG53_10185.
  (2S,4S)-4-Hydroxy-2,3,4,5-tetrahydrodipicolinate => 2,3,4,5-Tetrahydrodipicolinate. 2,3,4,5-Tetrahydrodipicolinate + NAD+ + H2O <=> (2S,4S)-4-Hydroxy-2,3,4,5-tetrahydrodipicolinate + NADH + H+ (R04198, EC 1.17.1.8). Catalysed by 4-hydroxy-tetrahydrodipicolinate reductase: AXG53_09105.
  (2S,4S)-4-Hydroxy-2,3,4,5-tetrahydrodipicolinate => 2,3,4,5-Tetrahydrodipicolinate. 2,3,4,5-Tetrahydrodipicolinate + NADP+ + H2O <=> (2S,4S)-4-Hydroxy-2,3,4,5-tetrahydrodipicolinate + NADPH + H+ (R04199, EC 1.17.1.8). Catalysed by 4-hydroxy-tetrahydrodipicolinate reductase: AXG53_09105.

Other genes on the map:
  AXG53_10770: aspartate-semialdehyde dehydrogenase [K00133; EC 1.2.1.11]

This pathway is Monobactam biosynthesis - Stenotrophomonas sp. KCTC 12332.
KEGG pathway stek00261
Class: Metabolism > Biosynthesis of other secondary metabolites

Monobactams are beta-lactam antibiotics containing a monocyclic beta-lactam nucleus, which is structurally different from penicillin and cephalosporin core structures with another fused ring. This diagram shows biosynthesis of nocardicin A, a naturally occurring monobactam, via the pentapeptide formed by condensation of L-4-hydroxyphenylglycine (L-pHPG), L-arginine and L-serine. Other naturally occurring monobactams are also shown but the biosynthetic pathway is not yet fully characterized. Sulfazecin and other 3-aminomonobactamic acid derivatives are derived from serine or threonine, and tabtoxinine-beta-lactam is a phytotoxin. Aztreonam, a synthetic monobactam originally isolated as SQ 26,180 from Chromobacterium violaceum, is the first clinically used monobactam.
